Glycine, serine and threonine metabolism in Bacillus glycinifermentans
Subsystem of EMBL GEMs Bacillus glycinifermentans, a genome-scale metabolic model of Bacillus glycinifermentans. It holds 4 reactions and 3 genes.
The model file names no subsystems; reactions are grouped by the subsystem or pathway that their identifiers have in BiGG, VMH, KEGG or MetaCyc, so a group may be only a fragment of its pathway.

reaction | equation | compartment | EC | gene rule | PMID
Betaine-aldehyde dehydrogenase | Betaine aldehyde + H2O + NAD+ → Glycine betaine + 2 H+ + NADH | cytosol | 1.2.1.8 | betB | -
Betaine-homocysteine S-methyltransferase | Glycine betaine + L-Homocysteine → L-Methionine + N,N-Dimethylglycine | cytosol | 2.1.1.5 | - | -
DMGDH | FAD + H2O + N,N-Dimethylglycine ⇌ FADH2 + Formaldehyde + Sarcosine | cytosol | - | - | -
Glycine-cleavage complex | Glycine + H+ + Lipoylprotein → CO2 + S Aminomethyldihydrolipoylprotein | cytosol | 1.4.4.2 | gcvPB and gcvPA | -

Genes: betB, gcvPB, gcvPA